MapMan bin: RNA processing > ribonuclease activities > endoribonuclease (RNase Z)
Species: Beta vulgaris
Database: MapMan bin assignment (PLAZA 5.0)
Identifier: 16.6.1
Parent bin: RNA processing > ribonuclease activities

Genes assigned to this bin (4):
EL10Ac2g02463, EL10Ac5g10954, EL10Ac9g22044, EL10Ac9g22790
